AMP biosynthesis via de novo pathway in Novosphingobium malaysiense

Class: Purine metabolism. Proteins placed by automatic annotation (unreviewed entries).

Sub-pathway: AMP from IMP
Step 1 of 2: adenylosuccinate synthase (EC 6.3.4.4). Genes: purA (LK12_08300, A0A0B1ZIJ9)
  IMP + L-aspartate + GTP = N(6)-(1,2-dicarboxyethyl)-AMP + GDP + phosphate + 2 H(+) [RHEA:15753]
Step 2 of 2: adenylosuccinate lyase (EC 4.3.2.2). Genes: LK12_08880 (A0A0B1ZP41)
  N(6)-(1,2-dicarboxyethyl)-AMP = fumarate + AMP [RHEA:16853]
  (2S)-2-[5-amino-1-(5-phospho-beta-D-ribosyl)imidazole-4-carboxamido]succinate = 5-amino-1-(5-phospho-beta-D-ribosyl)imidazole-4-carboxamide + fumarate [RHEA:23920]
